Pathway: Tyrosine metabolism - Pseudomonas oryzihabitans PRS08-11306
KEGG pathway ppsl00350
Organism: Pseudomonas oryzihabitans PRS08-11306 (Prokaryotes > Bacteria > other Gammaproteobacteria > Pseudomonas)
Projected from a reference pathway through KEGG orthologs, so not all of it need apply to this organism.
Class: Metabolism > Amino acid metabolism

Reactions
* L-Tyrosine <=> 3-(4-Hydroxyphenyl)pyruvate. L-Tyrosine + 2-Oxoglutarate <=> 3-(4-Hydroxyphenyl)pyruvate + L-Glutamate (R00734, EC 2.6.1.1, 2.6.1.57, 2.6.1.9). Catalysed by aspartate aminotransferase: BJP27_20200; histidinol-phosphate aminotransferase: BJP27_06495, BJP27_20815; aromatic-amino-acid transaminase: BJP27_06515.
* Tyramine => 4-Hydroxyphenylacetaldehyde. Tyramine + H2O + Oxygen <=> 4-Hydroxyphenylacetaldehyde + Ammonia + Hydrogen peroxide (R02382, EC 1.4.3.4). Catalysed by monoamine oxidase: BJP27_17855.
* 4-Hydroxyphenylacetate => 3,4-Dihydroxyphenylacetate. 4-Hydroxyphenylacetate + Oxygen + NADH + H+ <=> 3,4-Dihydroxyphenylacetate + NAD+ + H2O (R02698, EC 1.14.14.9). Catalysed by flavin reductase (NADH): BJP27_02185.
* 2,4-Dihydroxyhept-2-enedioate => Succinate semialdehyde. Succinate semialdehyde + Pyruvate <=> 2,4-Dihydroxyhept-2-enedioate (R01647, EC 4.1.2.52). Catalysed by 4-hydroxy-2-oxoheptanedioate aldolase: BJP27_03150.
* Succinate semialdehyde => Succinate. Succinate semialdehyde + NAD+ + H2O <=> Succinate + NADH + H+ (R00713, EC 1.2.1.16). Catalysed by succinate-semialdehyde dehydrogenase / glutarate-semialdehyde dehydrogenase: gabD (BJP27_01865), BJP27_05670, BJP27_09920.
* Succinate semialdehyde => Succinate. Succinate semialdehyde + NADP+ + H2O <=> Succinate + NADPH + H+ (R00714, EC 1.2.1.16, 1.2.1.79). Catalysed by succinate-semialdehyde dehydrogenase / glutarate-semialdehyde dehydrogenase: gabD, BJP27_05670, BJP27_09920.
* Dopamine => 3,4-Dihydroxyphenylacetaldehyde. Dopamine + H2O + Oxygen <=> 3,4-Dihydroxyphenylacetaldehyde + Ammonia + Hydrogen peroxide (R04300, EC 1.4.3.4). Catalysed by monoamine oxidase: BJP27_17855.
* 3-Methoxytyramine => 3-Methoxy-4-hydroxyphenylacetaldehyde. 3-Methoxytyramine + H2O + Oxygen <=> 3-Methoxy-4-hydroxyphenylacetaldehyde + Hydrogen peroxide + Ammonia (R04890, EC 1.4.3.4). Catalysed by monoamine oxidase: BJP27_17855.
* L-Noradrenaline => 3,4-Dihydroxymandelaldehyde. L-Noradrenaline + H2O + Oxygen <=> 3,4-Dihydroxymandelaldehyde + Ammonia + Hydrogen peroxide (R02532, EC 1.4.3.4). Catalysed by monoamine oxidase: BJP27_17855.
* L-Normetanephrine => 3-Methoxy-4-hydroxyphenylglycolaldehyde. L-Normetanephrine + H2O + Oxygen <=> 3-Methoxy-4-hydroxyphenylglycolaldehyde + Ammonia + Hydrogen peroxide (R04893, EC 1.4.3.4). Catalysed by monoamine oxidase: BJP27_17855.
* L-Adrenaline => 3,4-Dihydroxymandelaldehyde. L-Adrenaline + H2O + Oxygen <=> 3,4-Dihydroxymandelaldehyde + Methylamine + Hydrogen peroxide (R02919, EC 1.4.3.4). Catalysed by monoamine oxidase: BJP27_17855.
* L-Metanephrine => 3-Methoxy-4-hydroxyphenylglycolaldehyde. L-Metanephrine + H2O + Oxygen <=> 3-Methoxy-4-hydroxyphenylglycolaldehyde + Hydrogen peroxide + Methylamine (R04894, EC 1.4.3.4). Catalysed by monoamine oxidase: BJP27_17855.
* 3-Hydroxyphenylacetate => 3,4-Dihydroxyphenylacetate. 3-Hydroxyphenylacetate + Oxygen + NADH + H+ <=> 3,4-Dihydroxyphenylacetate + NAD+ + H2O (R03299, EC 1.14.14.9). Catalysed by flavin reductase (NADH): BJP27_02185.
* 3,4-Dihydroxyphenylethyleneglycol <=> 3,4-Dihydroxymandelaldehyde. 3,4-Dihydroxyphenylethyleneglycol + NAD+ <=> 3,4-Dihydroxymandelaldehyde + NADH + H+ (R04880, EC 1.1.1.1). Catalysed by alcohol dehydrogenase: BJP27_10270; S-(hydroxymethyl)glutathione dehydrogenase / alcohol dehydrogenase: BJP27_20990; alcohol dehydrogenase, propanol-preferring: BJP27_11695.
